One subsystem of EMBL GEMs Brevibacterium linens BS258, a genome-scale metabolic model of Brevibacterium linens BS258: 4 reactions and 3 genes.
The model file names no subsystems; reactions are grouped by the subsystem or pathway that their identifiers have in BiGG, VMH, KEGG or MetaCyc, so a group may be only a fragment of its pathway.

- NAD+ + Benzyl alcohol <-> H+ + NADH + Benzaldehyde in the cytosol. Benzyl alcohol dehydrogenase (EC 1.1.1.90), encoded by CXR29_RS10815 [WP_062861863_1].
- H2O + NAD+ + Benzaldehyde -> 2 H+ + NADH + Benzoate in the cytosol. Benzaldehyde dehydrogenase (EC 1.2.1.29), encoded by WP_062861106.1.
- 4 H+ + Succinyl-CoA + Benzoate <-> Succinate + Benzoyl-CoA in the cytosol. Succinyl:benzoate CoA transferase, encoded by WP_062861411.1.
- 4-Hydroxybenzoate + Succinyl-CoA <-> Succinate + 4 hydroxybenoyl CoA in the cytosol. Succinyl:4-hydroxybenzoate CoA transferase, encoded by WP_062861411.1.

Subsystem: Aromatic Compound degradation